Protoporphyrin-IX biosynthesis in Corallococcus exercitus

Class: Porphyrin-containing compound metabolism. Proteins placed by automatic annotation (unreviewed entries).

Sub-pathway: 5-aminolevulinate from L-glutamyl-tRNA(Glu)
Step 1 of 2: glutamyl-tRNA reductase (EC 1.2.1.70). Genes: hemA (HMI49_05050, A0A3A8I845)
  (S)-4-amino-5-oxopentanoate + tRNA(Glu) + NADP(+) = L-glutamyl-tRNA(Glu) + NADPH + H(+) [RHEA:12344]
Step 2 of 2: glutamate-1-semialdehyde 2,1-aminomutase (EC 5.4.3.8). Genes: hemL (HMI49_06565, A0A3A8IIW8)
  (S)-4-amino-5-oxopentanoate = 5-aminolevulinate [RHEA:14265]

Sub-pathway: coproporphyrinogen-III from 5-aminolevulinate
Step 1 of 4: porphobilinogen synthase (EC 4.2.1.24). Genes: hemB (HMI49_17720, A0A3A8HRK1)
  2 5-aminolevulinate = porphobilinogen + 2 H2O + H(+) [RHEA:24064]
Step 2 of 4: hydroxymethylbilane synthase (EC 2.5.1.61). Genes: hemC (HMI49_05055, A0A7Y4KG06)
  4 porphobilinogen + H2O = hydroxymethylbilane + 4 NH4(+) [RHEA:13185]
Step 3 of 4: uroporphyrinogen-III synthase (EC 4.2.1.75). Genes: HMI49_05060 (A0A3A8I856)
  hydroxymethylbilane = uroporphyrinogen III + H2O [RHEA:18965]
Step 4 of 4: uroporphyrinogen decarboxylase (EC 4.1.1.37). Genes: hemE (HMI49_18080, A0A3A8HTQ0)
  uroporphyrinogen III + 4 H(+) = coproporphyrinogen III + 4 CO2 [RHEA:19865]

Sub-pathway: protoporphyrinogen-IX from coproporphyrinogen-III (AdoMet route)
Step 1 of 1: coproporphyrinogen dehydrogenase (EC 1.3.98.3). Genes: hemN (HMI49_36000, A0A7Y4KRI7)
  coproporphyrinogen III + 2 S-adenosyl-L-methionine = protoporphyrinogen IX + 2 5'-deoxyadenosine + 2 L-methionine + 2 CO2 [RHEA:15425]
